# RrC15227_p1 targets

Organism: Raphanus raphanistrum
Source: PlantRegMap
Method: promoter scan with the factor's binding motif, no further support

Genes with the motif in their promoter (771):
RrC1272_p4, RrC7895_p1, RrC14273_p1, RrC382_p6, RrC2772_p1, RrC1082_p2, RrC46825_p1, RrC10654_p2, RrC6074_p4, RrC32_p15, RrC278_p2, RrC331_p3, RrC4231_p1, RrC1119_p1, RrC21688_p1, RrC1874_p3, RrC4695_p1, RrC959_p8, RrC25326_p2, RrC3514_p1, RrC6430_p2, RrC5791_p3, RrC353_p1, RrC11899_p1, RrC2261_p1,
RrC13566_p1, RrC2465_p2, RrC1146_p1, RrC7686_p2, RrC1332_p3, RrC912_p3, RrC7384_p1, RrC8754_p1, RrC98_p6, RrC13234_p2, RrC10943_p1, RrC7465_p2, RrC7181_p1, RrC16967_p1, RrC810_p2, RrC6673_p1, RrC992_p2, RrC27446_p1, RrC16767_p1, RrC620_p5, RrC899_p4, RrC378_p5, RrC2498_p2, RrC1436_p3, RrC6457_p1,
RrC2532_p4, RrC944_p8, RrC513_p4, RrC1198_p4, RrC4346_p2, RrC573_p2, RrC6423_p2, RrC205_p9, RrC6260_p3, RrC2540_p1, RrC1727_p1, RrC1089_p4, RrC1690_p4, RrC397_p10, RrC258_p2, RrC592_p2, RrC8563_p1, RrC11683_p1, RrC574_p4, RrC2172_p3, RrC1096_p4, RrC225_p4, RrC54_p10, RrC1133_p2, RrC5925_p4,
RrC18250_p1, RrC268_p6, RrC10755_p1, RrC5817_p1, RrC10890_p1, RrC13509_p3, RrC434_p5, RrC620_p2, RrC1258_p2, RrC17325_p1, RrC4499_p2, RrC14081_p1, RrC9045_p1, RrC2993_p2, RrC3323_p1, RrC1403_p1, RrC1396_p1, RrC9352_p1, RrC1020_p2, RrC11155_p1, RrC7673_p2, RrC10480_p1, RrC83_p4, RrC5087_p1, RrC3123_p2,
RrC14434_p1, RrC42105_p1, RrC1191_p2, RrC14238_p1, RrC472_p4, RrC5897_p1, RrC17472_p3, RrC2239_p2, RrC1008_p5, RrC6526_p1, RrC1025_p5, RrC3680_p1, RrC14313_p1, RrC9107_p1, RrC3407_p2, RrC1976_p2, RrC9625_p1, RrC12665_p1, RrC94_p5, RrC1001_p1, RrC2292_p5, RrC12979_p2, RrC4467_p2, RrC21623_p1, RrC1143_p4,
RrC16258_p1, RrC873_p6, RrC382_p7, RrC2393_p5, RrC621_p5, RrC16192_p1, RrC9738_p1, RrC5120_p3, RrC4140_p3, RrC4786_p2, RrC20015_p1, RrC1393_p4, RrC4119_p2, RrC1815_p3, RrC371_p8, RrC16091_p2, RrC21465_p1, RrC5399_p1, RrC164_p1, RrC7750_p2, RrC10019_p1, RrC867_p9, RrC7450_p1, RrC6070_p1, RrC18404_p1,
RrC5412_p3, RrC2039_p2, RrC7505_p1, RrC9710_p2, RrC5831_p1, RrC1788_p3, RrC1277_p1, RrC11632_p2, RrC6052_p1, RrC3629_p4, RrC1701_p2, RrC4998_p3, RrC1270_p4, RrC7816_p1, RrC5757_p1, RrC1935_p4, RrC10657_p1, RrC1198_p3, RrC18382_p1, RrC16375_p1, RrC2157_p2, RrC22186_p1, RrC5358_p2, RrC1212_p2, RrC2724_p1,
RrC32_p16, RrC6785_p1, RrC10212_p1, RrC16587_p1, RrC764_p5, RrC1146_p2, RrC8224_p1, RrC7611_p1, RrC3395_p1, RrC102_p1, RrC877_p8, RrC1915_p5, RrC43_p11, RrC281_p6, RrC178_p6, RrC3707_p2, RrC2990_p3, RrC106_p10, RrC4752_p1, RrC19079_p1, RrC7832_p1, RrC13176_p1, RrC420_p4, RrC5356_p1, RrC4133_p2,
RrC14668_p1, RrC18184_p1, RrC1733_p1, RrC3051_p1, RrC2573_p2, RrC15123_p1, RrC165_p9, RrC345_p11, RrC3695_p3, RrC8673_p2, RrC1141_p2, RrC16929_p2, RrC46542_p1, RrC4283_p4, RrC13308_p1, RrC33_p5, RrC3603_p1, RrC17432_p1, RrC2544_p3, RrC2626_p3, RrC718_p3, RrC291_p7, RrC3245_p2, RrC9987_p1, RrC23401_p1,
RrC25182_p1, RrC1743_p3, RrC25524_p1, RrC7201_p3, RrC4262_p1, RrC2209_p4, RrC6025_p1, RrC7396_p3, RrC2267_p3, RrC13484_p1, RrC47021_p1, RrC297_p5, RrC5341_p3, RrC9550_p1, RrC169_p9, RrC1551_p4, RrC3975_p1, RrC231_p10, RrC20161_p1, RrC1221_p2, RrC6652_p2, RrC4002_p1, RrC21540_p2, RrC4536_p2, RrC1436_p5,
RrC718_p2, RrC319_p3, RrC558_p3, RrC1067_p8, RrC16_p12, RrC35594_p1, RrC21553_p1, RrC7510_p2, RrC395_p3, RrC7782_p1, RrC8124_p2, RrC11023_p2, RrC7326_p1, RrC4131_p3, RrC7000_p1, RrC5651_p2, RrC1956_p1, RrC518_p4, RrC3549_p2, RrC3439_p1, RrC14168_p2, RrC199_p9, RrC2773_p4, RrC1913_p3, RrC53366_p1,
RrC3703_p3, RrC13746_p1, RrC6606_p2, RrC4995_p2, RrC17440_p1, RrC6966_p2, RrC1957_p3, RrC17749_p2, RrC290_p8, RrC2186_p3, RrC22627_p1, RrC5532_p1, RrC3245_p4, RrC3886_p1, RrC2416_p1, RrC429_p3, RrC3372_p1, RrC10096_p3, RrC7931_p1, RrC3860_p1, RrC1981_p5, RrC304_p4, RrC4253_p2, RrC2194_p2, RrC26720_p1,
RrC4901_p1, RrC8808_p1, RrC6141_p1, RrC1084_p4, RrC640_p5, RrC5385_p1, RrC396_p8, RrC1746_p4, RrC7905_p1, RrC25219_p1, RrC1859_p4, RrC7571_p2, RrC11216_p2, RrC38771_p1, RrC26095_p1, RrC2826_p1, RrC6933_p3, RrC10881_p1, RrC74_p2, RrC13388_p1, RrC41_p1, RrC7577_p4, RrC3517_p2, RrC1084_p3, RrC741_p3,
RrC8754_p2, RrC10637_p1, RrC1784_p2, RrC15084_p1, RrC2637_p2, RrC11223_p1, RrC18219_p1, RrC1880_p1, RrC5047_p2, RrC563_p4, RrC13412_p1, RrC277_p5, RrC1472_p2, RrC10538_p1, RrC18008_p1, RrC1293_p4, RrC20702_p1, RrC2634_p3, RrC109_p6, RrC18429_p1, RrC4447_p1, RrC7831_p1, RrC240_p10, RrC247_p10, RrC2325_p2,
RrC4965_p2, RrC3939_p1, RrC4435_p1, RrC4124_p2, RrC7647_p1, RrC472_p3, RrC7425_p3, RrC610_p2, RrC3667_p1, RrC18_p10, RrC18654_p1, RrC165_p8, RrC2624_p1, RrC656_p1, RrC4702_p1, RrC617_p3, RrC5_p8, RrC1311_p3, RrC256_p2, RrC10142_p2, RrC20065_p1, RrC1796_p2, RrC2724_p2, RrC3283_p2, RrC13608_p1,
RrC2773_p3, RrC2332_p1, RrC6366_p1, RrC19130_p1, RrC166_p7, RrC22305_p1, RrC12789_p1, RrC23655_p1, RrC1023_p4, RrC4217_p5, RrC1130_p3, RrC5380_p2, RrC9861_p1, RrC6318_p3, RrC11668_p2, RrC21279_p1, RrC11413_p1, RrC6286_p3, RrC14465_p1, RrC2827_p2, RrC7228_p2, RrC1841_p1, RrC797_p1, RrC1627_p4, RrC693_p3,
RrC2961_p2, RrC455_p8, RrC4379_p3, RrC3438_p4, RrC14_p14, RrC24405_p1, RrC6403_p2, RrC867_p6, RrC94_p9, RrC1034_p9, RrC1695_p1, RrC6638_p2, RrC2308_p1, RrC5552_p2, RrC7500_p2, RrC20517_p1, RrC9156_p2, RrC823_p11, RrC15111_p2, RrC5771_p1, RrC19481_p1, RrC4143_p1, RrC1433_p6, RrC10936_p1, RrC16180_p1,
RrC540_p2, RrC173_p10, RrC2674_p5, RrC1496_p1, RrC1023_p5, RrC32097_p1, RrC912_p4, RrC7881_p1, RrC7673_p3, RrC23797_p3, RrC5206_p1, RrC1225_p8, RrC1588_p6, RrC1293_p2, RrC1449_p1, RrC5505_p1, RrC21565_p1, RrC3470_p1, RrC1968_p5, RrC37_p9, RrC867_p2, RrC93_p10, RrC5275_p2, RrC4706_p4, RrC19427_p1,
RrC449_p3, RrC134_p2, RrC13509_p2, RrC18_p11, RrC6470_p1, RrC11141_p2, RrC10829_p1, RrC3124_p2, RrC4253_p4, RrC1345_p5, RrC1526_p3, RrC1470_p1, RrC12580_p1, RrC4014_p1, RrC25081_p1, RrC2119_p2, RrC8378_p1, RrC2673_p2, RrC22983_p1, RrC11490_p1, RrC3826_p4, RrC9152_p2, RrC2445_p6, RrC1472_p1, RrC6938_p2,
RrC23587_p1, RrC1375_p3, RrC6245_p2, RrC3067_p1, RrC15128_p1, RrC1473_p5, RrC5550_p3, RrC15796_p1, RrC12232_p1, RrC558_p4, RrC741_p4, RrC285_p3, RrC2044_p2, RrC429_p7, RrC7460_p2, RrC22192_p1, RrC3888_p4, RrC3191_p3, RrC8501_p1, RrC20409_p1, RrC394_p1, RrC61_p6, RrC5473_p3, RrC7198_p1, RrC1520_p4,
RrC28_p2, RrC18331_p1, RrC6314_p2, RrC4790_p2, RrC4447_p4, RrC3152_p2, RrC19499_p1, RrC2587_p2, RrC8182_p2, RrC4936_p2, RrC5484_p1, RrC1943_p1, RrC359_p8, RrC402_p3, RrC19971_p1, RrC5212_p1, RrC152_p5, RrC2847_p1, RrC3586_p3, RrC226_p9, RrC11419_p1, RrC2907_p2, RrC2700_p1, RrC737_p9, RrC12147_p1,
RrC28_p3, RrC4032_p1, RrC29815_p1, RrC381_p6, RrC436_p7, RrC6799_p1, RrC370_p2, RrC3415_p1, RrC4161_p3, RrC1183_p3, RrC6325_p2, RrC5843_p3, RrC4528_p2, RrC98_p7, RrC828_p6, RrC1319_p2, RrC18375_p1, RrC525_p4, RrC5716_p2, RrC6942_p1, RrC6098_p2, RrC8024_p2, RrC3882_p3, RrC1924_p1, RrC127_p1,
RrC2519_p1, RrC394_p8, RrC3500_p3, RrC64_p10, RrC1658_p1, RrC6130_p2, RrC1552_p5, RrC10_p1, RrC13651_p1, RrC5382_p4, RrC928_p1, RrC872_p4, RrC23610_p1, RrC2727_p2, RrC2090_p4, RrC26483_p1, RrC4835_p3, RrC5112_p1, RrC8158_p1, RrC10746_p3, RrC4244_p2, RrC337_p1, RrC572_p2, RrC10354_p1, RrC28212_p1,
RrC3242_p2, RrC5178_p4, RrC5866_p2, RrC6817_p2, RrC3110_p1, RrC15014_p1, RrC102_p12, RrC4676_p1, RrC7400_p1, RrC1090_p1, RrC12742_p1, RrC9509_p2, RrC4561_p2, RrC1353_p1, RrC53526_p1, RrC2823_p4, RrC1249_p3, RrC9267_p2, RrC10922_p1, RrC2397_p5, RrC5544_p2, RrC10834_p1, RrC291_p6, RrC12527_p1, RrC6820_p3,
RrC4648_p3, RrC16738_p1, RrC44414_p1, RrC4953_p2, RrC11089_p1, RrC3360_p1, RrC4827_p1, RrC1630_p2, RrC8656_p3, RrC2306_p2, RrC8309_p2, RrC6166_p1, RrC2884_p4, RrC37_p10, RrC5065_p2, RrC15977_p1, RrC693_p4, RrC8386_p2, RrC1501_p2, RrC1107_p2, RrC14021_p1, RrC4_p20, RrC217_p8, RrC6292_p1, RrC2034_p2,
RrC22160_p1, RrC162_p8, RrC4319_p2, RrC6926_p2, RrC11231_p1, RrC2759_p1, RrC4750_p2, RrC502_p1, RrC10497_p2, RrC682_p1, RrC776_p2, RrC5945_p3, RrC8064_p1, RrC7567_p2, RrC10279_p1, RrC11039_p2, RrC14459_p1, RrC2634_p5, RrC3344_p1, RrC4223_p2, RrC1364_p1, RrC4572_p2, RrC25447_p1, RrC10989_p1, RrC2743_p4,
RrC19535_p1, RrC321_p3, RrC1777_p2, RrC27687_p1, RrC6576_p3, RrC442_p6, RrC7100_p1, RrC7533_p2, RrC3944_p2, RrC2780_p4, RrC6485_p2, RrC22231_p1, RrC6808_p1, RrC248_p1, RrC3458_p2, RrC1250_p1, RrC3245_p3, RrC22675_p2, RrC973_p6, RrC71_p9, RrC4044_p2, RrC5471_p1, RrC1758_p2, RrC3411_p1, RrC6640_p1,
RrC300_p4, RrC1063_p2, RrC2729_p4, RrC22847_p1, RrC5212_p2, RrC8188_p2, RrC1783_p3, RrC31222_p1, RrC3586_p5, RrC3058_p6, RrC11363_p1, RrC2884_p3, RrC18057_p1, RrC12141_p2, RrC2759_p2, RrC1015_p3, RrC1705_p3, RrC2354_p1, RrC4382_p3, RrC548_p3, RrC9537_p1, RrC541_p6, RrC17191_p1, RrC17776_p1, RrC3280_p2,
RrC7292_p1, RrC5961_p1, RrC2002_p4, RrC2476_p1, RrC365_p13, RrC2066_p3, RrC645_p6, RrC5178_p3, RrC5185_p1, RrC18583_p1, RrC7217_p2, RrC22803_p1, RrC7928_p2, RrC3794_p2, RrC1011_p7, RrC4_p6, RrC3998_p4, RrC413_p3, RrC3763_p2, RrC14_p7, RrC9_p7, RrC7459_p1, RrC11681_p1, RrC22568_p1, RrC10059_p3,
RrC6280_p1, RrC1464_p4, RrC4547_p1, RrC30_p9, RrC16769_p1, RrC8979_p2, RrC8160_p1, RrC6068_p1, RrC1512_p3, RrC3886_p4, RrC1089_p3, RrC8478_p2, RrC924_p3, RrC1874_p2, RrC5558_p3, RrC10244_p1, RrC3219_p1, RrC8923_p2, RrC3231_p4, RrC2449_p2, RrC3323_p2, RrC2366_p3, RrC15039_p1, RrC4379_p4, RrC17762_p1,
RrC735_p6, RrC1519_p6, RrC1227_p4, RrC5550_p2, RrC640_p4, RrC26366_p1, RrC3920_p4, RrC4218_p1, RrC1056_p5, RrC14_p8, RrC6769_p1, RrC1553_p6, RrC14638_p1, RrC9529_p3, RrC742_p4, RrC4576_p1, RrC4868_p1, RrC120_p7, RrC420_p3, RrC3068_p2, RrC2717_p1
